Aeromonas hydrophila AL06-06

Carbohydrate-active enzymes of this genome, by CAZy family (locus or protein name [GenBank protein]).
Taxonomy ID: 644
Lineage: cellular organisms; Bacteria; Pseudomonadati; Pseudomonadota; Gammaproteobacteria; Aeromonadales; Aeromonadaceae; Aeromonas
Glycoside Hydrolases (GH) in 44 proteins; GlycosylTransferases (GT) in 34 proteins; Carbohydrate Esterases (CE) in 4 proteins; Auxiliary Activitys (AA) in 1 proteins; Carbohydrate-Binding Modules (CBM) in 16 proteins

GH1 (1): RY45_12370 [AJQ54836.1]
GH2 (2): RY45_01310 (EbgA) [AJQ52783.1]; RY45_21385 (LacZ) [AJQ56484.1]
GH3 (1): RY45_14135 [AJQ55163.1]
GH4 (1): RY45_00850 [AJQ52704.1]
GH9 (1): RY45_15985 [AJQ55511.1]
GH13 (6): RY45_16360 [AJQ55575.1]; RY45_06505 [AJQ53752.1]; RY45_04685 [AJQ53419.1]; RY45_19765 [AJQ56189.1]; RY45_06950 [AJQ53838.1]; RY45_02800 [AJQ53063.1]
GH18+CBM5+CBM5 (1): RY45_05390 [AJQ53548.1]
GH20 (2): RY45_08310 [AJQ54084.1]; RY45_15995 [AJQ55513.1]
GH23 (8): RY45_02105 [AJQ52929.1]; RY45_08470 [AJQ54112.1]; RY45_09620 [AJQ54328.1]; RY45_19595 [AJQ56163.1]; RY45_06945 [AJQ53837.1]; RY45_10625 [AJQ54512.1]; RY45_20165 [AJQ56262.1]; RY45_05275 [AJQ53528.1]
GH23+CBM50+CBM50+CBM50 (1): RY45_08500 [AJQ54118.1]
GH36 (2): RY45_04520 [AJQ53387.1]; RY45_10185 [AJQ54427.1]
GH63 (1): RY45_16070 [AJQ55528.1]
GH73 (1): RY45_14785 [AJQ55284.1]
GH77 (1): RY45_18570 [AJQ55986.1]
GH84 (1): RY45_08040 [AJQ54030.1]
GH102 (1): RY45_11185 [AJQ54611.1]
GH103 (3): RY45_16785 [AJQ55660.1]; RY45_08380 [AJQ54097.1]; RY45_12155 [AJQ54800.1]
GH108 (1): RY45_07840 [AJQ53995.1]
GHnc (3): RY45_03955 [AJQ53283.1]; RY45_03510 [AJQ53197.1]; RY45_11585 [AJQ54689.1]
GT1 (2): RY45_04930 [AJQ53460.1]; RY45_16920 [AJQ55685.1]
GT2 (5): RY45_06520 [AJQ53755.1]; RY45_17475 [AJQ55791.1]; RY45_21655 [AJQ56534.1]; RY45_05460 [AJQ53562.1]; RY45_01135 [AJQ52757.1]
GT4 (3): ORF9 [AID71070.1]; ORF11 [AID71072.1]; ORF12 [AID71073.1]
GT4+CE4 (1): RY45_21965 [AJQ56593.1]
GT5 (1): RY45_19670 [AJQ56176.1]
GT9 (5): RY45_01130 [AJQ52756.1]; RY45_00205 [AJQ56640.1]; RY45_21945 [AJQ56590.1]; RY45_21940 [AJQ56589.1]; RY45_01140 [AJQ52758.1]
GT19 (1): RY45_06360 (LpxB) [AJQ53725.1]
GT25 (1): RY45_21955 [AJQ56592.1]
GT28 (1): RY45_20110 (MurG) [AJQ56251.1]
GT30 (1): RY45_01145 [AJQ52759.1]
GT35 (1): RY45_10730 [AJQ54531.1]
GT51 (4): RY45_12185 [AJQ54806.1]; RY45_09255 [AJQ54261.1]; RY45_16480 [AJQ55599.1]; RY45_18140 [AJQ55903.1]
GT83 (1): RY45_05445 (ArnT) [AJQ53559.1]
GT104 (1): RY45_16635 [AJQ55630.1]
GT119 (2): RY45_20115 [AJQ56252.1]; RY45_16780 [AJQ55659.1]
GT121 (1): RY45_21960 [AJQ56783.1]
GTnc (3): RY45_06510 [AJQ53753.1]; RY45_21695 [AJQ56542.1]; RY45_21950 [AJQ56591.1]
CE9 (2): RY45_04530 [AJQ53389.1]; RY45_08295 (NagA) [AJQ54081.1]
CE11 (1): RY45_20085 (LpxC) [AJQ56246.1]
AA10+CBM73 (1): RY45_03490 [AJQ53193.1]
CBM5+GH19+CBM73 (1): RY45_05400 [AJQ53550.1]
CBM34+GH13 (1): RY45_21625 [AJQ56529.1]
CBM41+CBM48+GH13 (1): RY45_03585 [AJQ53212.1]
CBM48+GH13 (3): RY45_18565 [AJQ55985.1]; RY45_10905 [AJQ54565.1]; RY45_18560 [AJQ55984.1]
CBM50 (2): RY45_05100 [AJQ53494.1]; RY45_01575 [AJQ52833.1]
CBM50+CBM50 (1): RY45_04645 [AJQ53412.1]
CBMnc (2): RY45_00135 [AJQ52575.1]; RY45_03800 [AJQ53253.1]